# Arginine biosynthesis - Babesia bovis
KEGG pathway bbo00220
Organism: Babesia bovis (Eukaryotes > Protists > Alveolates > Apicomplexans)
The steps and any description are KEGG's general ones. This genome's genes are matched to them by orthology.
Class: Metabolism > Amino acid metabolism

Reactions
- L-Glutamine => Carbamoyl phosphate. 2 ATP + L-Glutamine + HCO3- + H2O <=> 2 ADP + Orthophosphate + L-Glutamate + Carbamoyl phosphate (R00575, EC 6.3.5.5). Catalysed by carbamoyl-phosphate synthase: BBOV_III003590.
- L-Glutamate <=> Ammonia. L-Glutamate + NAD+ + H2O <=> 2-Oxoglutarate + Ammonia + NADH + H+ (R00243, EC 1.4.1.2). Catalysed by glutamate dehydrogenase: BBOV_III009680.
- L-Glutamate <=> Ammonia. L-Glutamate + NADP+ + H2O <=> 2-Oxoglutarate + Ammonia + NADPH + H+ (R00248, EC 1.4.1.4). Catalysed by glutamate dehydrogenase (NADP+): BBOV_IV010390.
- L-Glutamine => Ammonia. L-Glutamine + H2O <=> L-Glutamate + Ammonia (R00256, EC 6.3.5.5). Catalysed by carbamoyl-phosphate synthase: BBOV_III003590.
- 2-Oxoglutarate => L-Glutamate. L-Aspartate + 2-Oxoglutarate <=> Oxaloacetate + L-Glutamate (R00355, EC 2.6.1.1). Catalysed by aspartate aminotransferase, cytoplasmic: BBOV_III010960.
